# TRIUR3_03772 targets

Organism: Triticum urartu
Source: PlantRegMap
Method: promoter scan with the factor's binding motif, no further support

Genes with the motif in their promoter (853):
TRIUR3_19997, EPlTURG00000000526, TRIUR3_21738, TRIUR3_20932, TRIUR3_07307, TRIUR3_25321, TRIUR3_18492, TRIUR3_27444, TRIUR3_13087, TRIUR3_03033, TRIUR3_03091, TRIUR3_27129, TRIUR3_10830, TRIUR3_02259, TRIUR3_00257, TRIUR3_12233, TRIUR3_28870, TRIUR3_27714, TRIUR3_32962, TRIUR3_14867, TRIUR3_20721, TRIUR3_31733, TRIUR3_19619, TRIUR3_09756, TRIUR3_20152,
TRIUR3_04690, TRIUR3_14162, TRIUR3_19106, TRIUR3_05463, TRIUR3_09287, TRIUR3_28863, TRIUR3_04391, EPlTURG00000000736, TRIUR3_35127, TRIUR3_33176, TRIUR3_22507, TRIUR3_21430, TRIUR3_33986, TRIUR3_19602, TRIUR3_10249, TRIUR3_25472, TRIUR3_15726, TRIUR3_05002, TRIUR3_24660, TRIUR3_09273, TRIUR3_20633, TRIUR3_17640, TRIUR3_11176, TRIUR3_27343, TRIUR3_01132,
TRIUR3_33299, TRIUR3_28832, TRIUR3_29643, TRIUR3_13879, TRIUR3_13329, TRIUR3_06074, EPlTURG00000000959, TRIUR3_01452, TRIUR3_08311, TRIUR3_30741, TRIUR3_18284, TRIUR3_27147, EPlTURG00000000485, TRIUR3_05656, TRIUR3_17915, TRIUR3_30949, TRIUR3_05548, TRIUR3_31023, TRIUR3_34501, TRIUR3_32515, TRIUR3_11911, TRIUR3_34711, TRIUR3_18296, TRIUR3_09074, TRIUR3_10901,
TRIUR3_07878, EPlTURG00000002648, TRIUR3_15407, TRIUR3_32094, TRIUR3_18549, TRIUR3_17705, TRIUR3_19018, TRIUR3_14121, TRIUR3_22266, TRIUR3_08521, TRIUR3_27326, TRIUR3_27919, EPlTURG00000001390, EPlTURG00000001877, EPlTURG00000002401, TRIUR3_30184, TRIUR3_22492, TRIUR3_20192, TRIUR3_02007, TRIUR3_11664, TRIUR3_19172, TRIUR3_27774, TRIUR3_21817, TRIUR3_01749, TRIUR3_19150,
TRIUR3_18942, TRIUR3_29561, TRIUR3_15028, TRIUR3_32688, EPlTURG00000002299, TRIUR3_12530, TRIUR3_28450, TRIUR3_17816, TRIUR3_05291, TRIUR3_24912, EPlTURG00000002572, TRIUR3_01256, TRIUR3_00730, EPlTURG00000002377, TRIUR3_04638, TRIUR3_08448, EPlTURG00000000610, TRIUR3_10947, TRIUR3_17087, TRIUR3_30828, EPlTURG00000002513, TRIUR3_09264, TRIUR3_34648, TRIUR3_00196, TRIUR3_24235,
TRIUR3_10263, TRIUR3_21183, TRIUR3_07672, TRIUR3_21297, TRIUR3_34031, TRIUR3_14154, TRIUR3_22252, TRIUR3_24217, TRIUR3_18163, TRIUR3_22149, TRIUR3_19397, TRIUR3_15615, EPlTURG00000000170, TRIUR3_34287, TRIUR3_32671, TRIUR3_16387, TRIUR3_25965, TRIUR3_11215, EPlTURG00000000918, TRIUR3_09881, TRIUR3_01213, TRIUR3_23176, TRIUR3_23767, TRIUR3_25366, TRIUR3_26494,
TRIUR3_17329, TRIUR3_10395, TRIUR3_10843, TRIUR3_11923, TRIUR3_06698, TRIUR3_12566, TRIUR3_07512, TRIUR3_04955, TRIUR3_30859, TRIUR3_18491, TRIUR3_05098, TRIUR3_12368, TRIUR3_02927, TRIUR3_06836, TRIUR3_11679, TRIUR3_25777, TRIUR3_17162, TRIUR3_29962, TRIUR3_15765, TRIUR3_22099, TRIUR3_31826, TRIUR3_13640, TRIUR3_07137, TRIUR3_05773, TRIUR3_26066,
TRIUR3_23606, TRIUR3_14363, EPlTURG00000001820, TRIUR3_16187, TRIUR3_35126, TRIUR3_05221, TRIUR3_20619, TRIUR3_11310, TRIUR3_00760, TRIUR3_11408, TRIUR3_25638, TRIUR3_25318, TRIUR3_04860, TRIUR3_00754, TRIUR3_26659, TRIUR3_24303, TRIUR3_12238, TRIUR3_31028, EPlTURG00000000344, TRIUR3_34761, TRIUR3_06670, TRIUR3_12524, TRIUR3_28104, TRIUR3_31965, TRIUR3_28653,
TRIUR3_19563, TRIUR3_31005, TRIUR3_31009, EPlTURG00000001648, EPlTURG00000001308, TRIUR3_02165, TRIUR3_23758, TRIUR3_23285, TRIUR3_13438, TRIUR3_26371, TRIUR3_29940, TRIUR3_22569, TRIUR3_01146, TRIUR3_25286, TRIUR3_21884, TRIUR3_05422, TRIUR3_27316, TRIUR3_30958, TRIUR3_09209, EPlTURG00000001637, EPlTURG00000002010, TRIUR3_10052, TRIUR3_03237, TRIUR3_24851, TRIUR3_28428,
TRIUR3_02600, TRIUR3_03943, TRIUR3_01550, EPlTURG00000002265, TRIUR3_29778, TRIUR3_28912, TRIUR3_31084, EPlTURG00000000950, TRIUR3_30645, TRIUR3_34115, TRIUR3_25440, TRIUR3_29128, TRIUR3_26895, TRIUR3_25455, TRIUR3_18337, TRIUR3_24127, TRIUR3_05585, TRIUR3_00267, TRIUR3_12583, TRIUR3_16845, TRIUR3_22542, TRIUR3_27826, TRIUR3_27896, TRIUR3_12114, TRIUR3_17592,
TRIUR3_28455, TRIUR3_04231, TRIUR3_27237, TRIUR3_26129, TRIUR3_06680, TRIUR3_31732, TRIUR3_27433, TRIUR3_15594, TRIUR3_31353, TRIUR3_23550, TRIUR3_24321, TRIUR3_12305, TRIUR3_11648, TRIUR3_31076, TRIUR3_12945, TRIUR3_03157, EPlTURG00000001726, TRIUR3_25528, TRIUR3_27911, TRIUR3_17529, TRIUR3_07060, TRIUR3_18049, TRIUR3_11979, EPlTURG00000001255, TRIUR3_26100,
TRIUR3_13976, TRIUR3_27435, TRIUR3_34086, TRIUR3_12799, TRIUR3_27612, TRIUR3_24816, EPlTURG00000001646, TRIUR3_18018, TRIUR3_18774, TRIUR3_07094, TRIUR3_30129, EPlTURG00000002072, TRIUR3_24384, TRIUR3_07779, TRIUR3_03436, TRIUR3_22922, TRIUR3_03490, TRIUR3_10475, TRIUR3_05144, TRIUR3_27948, TRIUR3_35011, TRIUR3_14056, EPlTURG00000000111, TRIUR3_16652, EPlTURG00000002653,
TRIUR3_28127, TRIUR3_09704, EPlTURG00000001064, TRIUR3_08880, TRIUR3_27946, TRIUR3_24824, TRIUR3_06112, TRIUR3_02895, TRIUR3_21651, TRIUR3_17585, EPlTURG00000000019, TRIUR3_16754, TRIUR3_12101, TRIUR3_07365, TRIUR3_30503, TRIUR3_33018, TRIUR3_06605, TRIUR3_10904, TRIUR3_02653, TRIUR3_31461, EPlTURG00000000538, TRIUR3_33862, TRIUR3_17033, TRIUR3_27790, TRIUR3_21408,
TRIUR3_15646, TRIUR3_14655, TRIUR3_02249, EPlTURG00000000435, TRIUR3_34394, EPlTURG00000001516, TRIUR3_30585, TRIUR3_08503, TRIUR3_23145, TRIUR3_34148, TRIUR3_27539, TRIUR3_15230, TRIUR3_15424, TRIUR3_31207, TRIUR3_32309, TRIUR3_03857, TRIUR3_25879, TRIUR3_27769, TRIUR3_19319, EPlTURG00000002050, EPlTURG00000000383, TRIUR3_00478, TRIUR3_31258, TRIUR3_23529, TRIUR3_29615,
EPlTURG00000002656, TRIUR3_10500, TRIUR3_25862, TRIUR3_25484, TRIUR3_27546, EPlTURG00000000517, TRIUR3_06162, TRIUR3_23883, TRIUR3_01725, TRIUR3_06902, TRIUR3_25871, TRIUR3_04831, TRIUR3_09961, TRIUR3_13617, TRIUR3_31505, TRIUR3_21545, TRIUR3_10141, TRIUR3_34693, TRIUR3_17659, EPlTURG00000002021, TRIUR3_12932, TRIUR3_21029, TRIUR3_01549, TRIUR3_30257, TRIUR3_29442,
TRIUR3_15141, TRIUR3_25477, TRIUR3_01855, TRIUR3_11153, TRIUR3_17584, EPlTURG00000000683, TRIUR3_18371, TRIUR3_06945, TRIUR3_34848, TRIUR3_11251, TRIUR3_21258, TRIUR3_23688, TRIUR3_11721, TRIUR3_31735, TRIUR3_10507, TRIUR3_20497, TRIUR3_17764, TRIUR3_14258, TRIUR3_14381, TRIUR3_22576, TRIUR3_19673, TRIUR3_12742, TRIUR3_23902, TRIUR3_10310, EPlTURG00000000047,
TRIUR3_26969, TRIUR3_02204, TRIUR3_35421, TRIUR3_07394, TRIUR3_18388, TRIUR3_15829, TRIUR3_07151, EPlTURG00000001312, TRIUR3_00581, EPlTURG00000000907, TRIUR3_14827, TRIUR3_26682, TRIUR3_26926, TRIUR3_22058, TRIUR3_12357, TRIUR3_19342, TRIUR3_12697, TRIUR3_10282, TRIUR3_12663, EPlTURG00000000040, EPlTURG00000001318, TRIUR3_05314, TRIUR3_18799, TRIUR3_12696, TRIUR3_31571,
TRIUR3_24227, TRIUR3_11152, TRIUR3_14989, TRIUR3_28077, TRIUR3_13374, TRIUR3_07674, TRIUR3_34989, TRIUR3_06251, TRIUR3_29720, TRIUR3_01672, TRIUR3_00799, TRIUR3_24698, TRIUR3_12492, TRIUR3_00194, TRIUR3_02349, TRIUR3_01118, EPlTURG00000001249, TRIUR3_21788, TRIUR3_13097, TRIUR3_03202, TRIUR3_15838, TRIUR3_35341, TRIUR3_16613, TRIUR3_31176, TRIUR3_00363,
TRIUR3_11443, TRIUR3_15538, TRIUR3_06368, TRIUR3_18704, TRIUR3_33800, TRIUR3_21533, TRIUR3_04337, TRIUR3_10401, TRIUR3_03999, TRIUR3_12665, TRIUR3_26154, TRIUR3_00879, TRIUR3_23525, TRIUR3_11724, TRIUR3_09612, TRIUR3_27108, TRIUR3_07413, TRIUR3_25673, TRIUR3_20605, EPlTURG00000002551, TRIUR3_21595, TRIUR3_30197, TRIUR3_32315, TRIUR3_07311, TRIUR3_01871,
TRIUR3_17400, TRIUR3_07656, TRIUR3_03292, TRIUR3_00802, TRIUR3_17134, TRIUR3_02975, TRIUR3_02345, TRIUR3_27767, TRIUR3_00437, TRIUR3_12581, TRIUR3_02534, TRIUR3_07756, TRIUR3_23843, TRIUR3_25888, TRIUR3_03688, TRIUR3_06580, EPlTURG00000000980, TRIUR3_01140, TRIUR3_30091, EPlTURG00000002297, EPlTURG00000010015, TRIUR3_10297, TRIUR3_28950, TRIUR3_35418, TRIUR3_23378,
EPlTURG00000000602, TRIUR3_34600, EPlTURG00000002027, TRIUR3_19906, TRIUR3_17708, TRIUR3_05283, TRIUR3_05737, EPlTURG00000001573, TRIUR3_34938, TRIUR3_23713, TRIUR3_11708, TRIUR3_10290, TRIUR3_34861, TRIUR3_19489, TRIUR3_03031, TRIUR3_13098, TRIUR3_28663, TRIUR3_27742, TRIUR3_28939, TRIUR3_00443, TRIUR3_09624, TRIUR3_30270, TRIUR3_01361, TRIUR3_09917, TRIUR3_16310,
TRIUR3_25367, TRIUR3_31215, TRIUR3_32627, TRIUR3_23432, TRIUR3_02353, TRIUR3_29182, TRIUR3_05105, TRIUR3_05832, TRIUR3_08525, TRIUR3_05200, TRIUR3_06808, TRIUR3_16554, TRIUR3_32561, TRIUR3_30349, TRIUR3_35136, TRIUR3_23957, TRIUR3_15589, TRIUR3_24119, TRIUR3_00561, TRIUR3_00594, TRIUR3_24504, TRIUR3_22981, TRIUR3_17587, TRIUR3_00530, TRIUR3_34923,
TRIUR3_21839, TRIUR3_24170, TRIUR3_07322, TRIUR3_19899, TRIUR3_11946, TRIUR3_20904, TRIUR3_00289, TRIUR3_11804, TRIUR3_21426, TRIUR3_26947, TRIUR3_35221, TRIUR3_17514, TRIUR3_24876, TRIUR3_33356, TRIUR3_03036, TRIUR3_09558, TRIUR3_18505, TRIUR3_27048, TRIUR3_19315, TRIUR3_29051, TRIUR3_03437, TRIUR3_26363, EPlTURG00000002146, TRIUR3_08159, EPlTURG00000001515,
TRIUR3_22523, TRIUR3_18713, TRIUR3_34544, TRIUR3_03718, TRIUR3_34626, TRIUR3_14731, EPlTURG00000001440, TRIUR3_12130, TRIUR3_12988, TRIUR3_03378, TRIUR3_22068, TRIUR3_24817, TRIUR3_27593, TRIUR3_26513, TRIUR3_06249, TRIUR3_32171, TRIUR3_31579, TRIUR3_15562, TRIUR3_23366, TRIUR3_12214, TRIUR3_17214, TRIUR3_07929, TRIUR3_01582, TRIUR3_05918, TRIUR3_23368,
TRIUR3_34133, TRIUR3_05446, TRIUR3_15205, TRIUR3_13347, TRIUR3_26793, EPlTURG00000000073, TRIUR3_12911, TRIUR3_16948, TRIUR3_22132, TRIUR3_28354, TRIUR3_14407, TRIUR3_27340, TRIUR3_06972, TRIUR3_07231, TRIUR3_29446, TRIUR3_00775, TRIUR3_32729, TRIUR3_08039, TRIUR3_16166, TRIUR3_13323, TRIUR3_02142, TRIUR3_13941, TRIUR3_13195, TRIUR3_00695, TRIUR3_25098,
TRIUR3_00615, TRIUR3_33262, TRIUR3_15734, TRIUR3_21620, TRIUR3_31655, TRIUR3_10714, TRIUR3_21046, TRIUR3_31043, TRIUR3_12381, TRIUR3_18290, TRIUR3_19651, TRIUR3_09140, TRIUR3_32396, TRIUR3_14460, EPlTURG00000002441, TRIUR3_13730, TRIUR3_24375, TRIUR3_20239, TRIUR3_34978, TRIUR3_27268, TRIUR3_32241, TRIUR3_31638, TRIUR3_08833, TRIUR3_34337, TRIUR3_03599,
TRIUR3_25552, EPlTURG00000001290, TRIUR3_15216, TRIUR3_08255, TRIUR3_21707, TRIUR3_32641, EPlTURG00000001165, TRIUR3_34849, TRIUR3_17224, TRIUR3_17482, TRIUR3_12960, TRIUR3_13068, TRIUR3_06981, TRIUR3_16534, TRIUR3_08118, TRIUR3_20595, TRIUR3_02048, TRIUR3_13066, TRIUR3_11789, TRIUR3_13194, TRIUR3_17928, EPlTURG00000000051, TRIUR3_27648, TRIUR3_23077, TRIUR3_32620,
EPlTURG00000001565, TRIUR3_30415, TRIUR3_24979, TRIUR3_00738, TRIUR3_00524, TRIUR3_09709, TRIUR3_13447, EPlTURG00000001190, TRIUR3_23675, TRIUR3_00263, TRIUR3_33407, TRIUR3_34681, EPlTURG00000001153, TRIUR3_20125, TRIUR3_32370, TRIUR3_01284, TRIUR3_04786, TRIUR3_19113, TRIUR3_18969, TRIUR3_34019, TRIUR3_02859, EPlTURG00000002286, TRIUR3_16156, TRIUR3_03269, TRIUR3_16859,
TRIUR3_14233, TRIUR3_26964, TRIUR3_07150, TRIUR3_29883, TRIUR3_07880, TRIUR3_31485, TRIUR3_01002, TRIUR3_25097, TRIUR3_18047, TRIUR3_34862, TRIUR3_07571, TRIUR3_01669, TRIUR3_05731, TRIUR3_23107, TRIUR3_04605, TRIUR3_27323, TRIUR3_18142, TRIUR3_24271, TRIUR3_28400, TRIUR3_34824, TRIUR3_29919, TRIUR3_20741, TRIUR3_31967, TRIUR3_26283, TRIUR3_15948,
TRIUR3_17150, TRIUR3_30248, TRIUR3_21305, EPlTURG00000001676, TRIUR3_18653, TRIUR3_31856, TRIUR3_26295, TRIUR3_14609, TRIUR3_28980, TRIUR3_34348, TRIUR3_25079, EPlTURG00000002113, TRIUR3_12531, TRIUR3_20687, TRIUR3_24052, EPlTURG00000000516, TRIUR3_33569, TRIUR3_05759, TRIUR3_25351, TRIUR3_04420, TRIUR3_03818, TRIUR3_32419, EPlTURG00000010031, TRIUR3_33358, TRIUR3_23083,
TRIUR3_15691, TRIUR3_18034, TRIUR3_14357, TRIUR3_09416, TRIUR3_00065, TRIUR3_05442, TRIUR3_24023, TRIUR3_10013, TRIUR3_26601, TRIUR3_26032, TRIUR3_20648, TRIUR3_29877, TRIUR3_12437, EPlTURG00000000932, TRIUR3_19891, TRIUR3_18840, TRIUR3_15414, TRIUR3_04200, TRIUR3_29806, TRIUR3_10163, TRIUR3_21656, TRIUR3_13234, TRIUR3_04800, TRIUR3_34771, TRIUR3_12765,
TRIUR3_30855, TRIUR3_34415, TRIUR3_25970, TRIUR3_32963, TRIUR3_08772, TRIUR3_14764, TRIUR3_26985, TRIUR3_10979, TRIUR3_34184, TRIUR3_12242, TRIUR3_33354, TRIUR3_02319, TRIUR3_28488, TRIUR3_01650, TRIUR3_32220, TRIUR3_19663, TRIUR3_20263, TRIUR3_30742, TRIUR3_17695, TRIUR3_11444, TRIUR3_13891, TRIUR3_24154, TRIUR3_04096, EPlTURG00000002476, TRIUR3_29675,
TRIUR3_22247, EPlTURG00000001564, TRIUR3_02203, TRIUR3_07380, TRIUR3_06931, TRIUR3_31994, TRIUR3_28882, TRIUR3_23530, EPlTURG00000000303, TRIUR3_01579, TRIUR3_00906, TRIUR3_12294, EPlTURG00000002616, TRIUR3_30987, TRIUR3_07908, TRIUR3_02449, TRIUR3_17542, TRIUR3_00614, TRIUR3_11011, TRIUR3_06604, TRIUR3_08554, TRIUR3_21133, TRIUR3_02158, EPlTURG00000000453, TRIUR3_31656,
TRIUR3_13440, TRIUR3_09093, TRIUR3_03008, TRIUR3_07162, EPlTURG00000001836, TRIUR3_25152, TRIUR3_30862, TRIUR3_17694, TRIUR3_34246, TRIUR3_10043, TRIUR3_03054, TRIUR3_25438, TRIUR3_14751, TRIUR3_22654, TRIUR3_08100, TRIUR3_33497, TRIUR3_02933, TRIUR3_25270, TRIUR3_33847, TRIUR3_16126, TRIUR3_28154, TRIUR3_28743, TRIUR3_30180, TRIUR3_21447, TRIUR3_27922,
TRIUR3_17187, TRIUR3_08726, TRIUR3_06998
